A KEGG organism pathway
Organism: Paracoccus aminophilus (Prokaryotes > Bacteria > Alphaproteobacteria > Paracoccus)
Projected from a reference pathway through KEGG orthologs, so not all of it need apply to this organism.

Genes:
JCM7686_1192: serine O-acetyltransferase [K00640; EC 2.3.1.30]
JCM7686_0609: serine O-acetyltransferase [K00640; EC 2.3.1.30]
JCM7686_pAMI5p008: serine O-acetyltransferase [K00640; EC 2.3.1.30]

Name of this pathway: Exopolysaccharide biosynthesis - Paracoccus aminophilus
KEGG pathway pami00543
Class: Metabolism > Glycan biosynthesis and metabolism
